EMBL GEMs Mailhella massiliensis Marseille P3199: Threonine and Lysine Metabolism
Organism: Mailhella massiliensis Marseille P3199
12 reactions and 12 genes.
The model file names no subsystems; reactions are grouped by the subsystem or pathway that their identifiers have in BiGG, VMH, KEGG or MetaCyc, so a group may be only a fragment of its pathway.

reaction | equation | compartment | EC | gene rule | PMID
ASPK: Aspartate kinase | L-Aspartate + ATP <=> 4-Phospho-L-aspartate + ADP | cytosol | 2.7.2.4 | WP_077074029.1 | -
ASAD: Aspartate-semialdehyde dehydrogenase | L-Aspartate 4-semialdehyde + NADP+ + Phosphate <=> 4-Phospho-L-aspartate + H+ + NADPH | cytosol | 1.2.1.11 | WP_077074009.1 | -
ATHRDHr: L-allo-threonine dehydrogenase | L-Allo-threonine + NADP+ <=> L-2-Amino-3-oxobutanoate + H+ + NADPH | cytosol | 1.1.1.381 | WP_077072779.1 | -
HSDy: Homoserine dehydrogenase (NADPH) | L-Homoserine + NADP+ <=> L-Aspartate 4-semialdehyde + H+ + NADPH | cytosol | 1.1.1.3 | WP_077072327.1 | -
DHDPS: Dihydrodipicolinate synthase | L-Aspartate 4-semialdehyde + Pyruvate => 2,3-Dihydrodipicolinate + H+ + 2 H2O | cytosol | - | WP_077071878.1 | -
DHDPRy: Dihydrodipicolinate reductase (NADPH) | 2,3-Dihydrodipicolinate + H+ + NADPH => NADP+ + 2,3,4,5-Tetrahydrodipicolinate | cytosol | 1.3.1.26 | WP_077073411.1 | -
THDPS: Tetrahydrodipicolinate succinylase | H2O + Succinyl-CoA + 2,3,4,5-Tetrahydrodipicolinate => CoA + N-Succinyl-2-L-amino-6-oxoheptanedioate | cytosol | 2.3.1.117 | - | -
SDPTA: Succinyldiaminopimelate transaminase | 2-Oxoglutarate + N-Succinyl-LL-2,6-diaminoheptanedioate <=> L-Glutamate + N-Succinyl-2-L-amino-6-oxoheptanedioate | cytosol | 2.6.1.17 | - | -
SDPDS: Succinyl-diaminopimelate desuccinylase | H2O + N-Succinyl-LL-2,6-diaminoheptanedioate => LL-2,6-Diaminoheptanedioate + Succinate | cytosol | 3.5.1.18 | WP_077072087.1 or WP_077072589.1 | -
DAPE: Diaminopimelate epimerase | LL-2,6-Diaminoheptanedioate <=> Meso-2,6-Diaminoheptanedioate | cytosol | 5.1.1.7 | WP_077071879.1 | -
DAPDC: Diaminopimelate decarboxylase | Meso-2,6-Diaminoheptanedioate + H+ => CO2 + L-Lysine | cytosol | 4.1.1.20 | WP_077072432.1 | -
THRS: Threonine synthase | H2O + O-Phospho-L-homoserine => Phosphate + L-Threonine | cytosol | 4.2.3.1 | WP_077073604.1 or WP_077074006.1 | -

Genes: WP_077074009.1, WP_077074029.1, WP_077072779.1, WP_077072432.1, WP_077071879.1, WP_077073411.1, WP_077071878.1, WP_077072327.1, WP_077072087.1, WP_077072589.1, WP_077073604.1, WP_077074006.1